Fatty acid biosynthesis in Myxococcus llanfairpwllgwyngyllgogerychwyrndrobwllllantysiliogogogochensis

Class: Lipid metabolism. Proteins placed by automatic annotation (unreviewed entries).

Member: enoyl-[acyl-carrier-protein] reductase (NADH) (EC 1.3.1.9). Genes: fabI (FJV41_28350, A0A540WW02)
  a 2,3-saturated acyl-[ACP] + NAD(+) = a (2E)-enoyl-[ACP] + NADH + H(+) [RHEA:10240]
Member: beta-ketoacyl-[acyl-carrier-protein] synthase III (EC 2.3.1.180). Genes: fabH (FJV41_21320, A0A540WY57)
  malonyl-[ACP] + acetyl-CoA + H(+) = 3-oxobutanoyl-[ACP] + CO2 + CoA [RHEA:12080]
Member: 3-oxoacyl-[acyl-carrier-protein] reductase (EC 1.1.1.100). Genes: fabG (FJV41_21310, A0A540WZQ3)
  a (3R)-hydroxyacyl-[ACP] + NADP(+) = a 3-oxoacyl-[ACP] + NADPH + H(+) [RHEA:17397]
Member: beta-ketoacyl-[acyl-carrier-protein] synthase I (EC 2.3.1.41); beta-ketoacyl-[acyl-carrier-protein] synthase II (EC 2.3.1.179). Genes: fabF (FJV41_21300, A0A540WY77), fabF (FJV41_16850, A0A540X0M0)
  a fatty acyl-[ACP] + malonyl-[ACP] + H(+) = a 3-oxoacyl-[ACP] + holo-[ACP] + CO2 [RHEA:22836]
  (9Z)-hexadecenoyl-[ACP] + malonyl-[ACP] + H(+) = 3-oxo-(11Z)-octadecenoyl-[ACP] + holo-[ACP] + CO2 [RHEA:55040]
Other members. Genes: acpP (FJV41_21305, A0A540WYD9), acpP (FJV41_19915, A0A540WYZ1), accB (FJV41_13525, A0A540X2G7), acpP (FJV41_03055, A0A540X9T9)
